Arthrobacter sp. FW306-2-2C-D06B
================================

Carbohydrate-active enzymes of this genome, by CAZy family (locus or protein name [GenBank protein]).
Taxonomy ID: 2879618
Lineage: cellular organisms; Bacteria; Bacillati; Actinomycetota; Actinomycetes; Micrococcales; Micrococcaceae; Arthrobacter; unclassified Arthrobacter
Glycoside Hydrolases (GH) in 53 proteins; GlycosylTransferases (GT) in 41 proteins; Carbohydrate Esterases (CE) in 6 proteins; Carbohydrate-Binding Modules (CBM) in 12 proteins

GH1
  LFT47_16255 [UKA57818.1]
GH3
  LFT47_15635 [UKA60906.1]
  LFT47_09485 [UKA60534.1]
  LFT47_19590 [UKA58445.1]
  LFT47_15085 [UKA57605.1]
GH4
  LFT47_06935 [UKA60068.1]
GH13
  LFT47_01535 [UKA60766.1]
  LFT47_03435 [UKA60786.1]
  LFT47_16535 [UKA57873.1]
  LFT47_03800 [UKA59476.1]
  LFT47_03440 (TreS) [UKA59415.1]
  LFT47_15925 (TreY) [UKA57754.1]
GH15
  LFT47_10695 [UKA60760.1]
  LFT47_18235 [UKA58194.1]
  LFT47_19670 [UKA58459.1]
  LFT47_12715 [UKA57182.1]
GH18
  LFT47_06510 [UKA59985.1]
GH18+CBM5+CBM5
  LFT47_17030 [UKA57964.1]
GH20
  LFT47_21055 [UKA58720.1]
GH25
  LFT47_14630 [UKA57521.1]
GH29
  LFT47_20015 [UKA58520.1]
GH31
  LFT47_12710 [UKA57181.1]
GH32
  LFT47_09940 [UKA60618.1]
  LFT47_06650 [UKA60013.1]
  LFT47_01360 [UKA59038.1]
  LFT47_16940 [UKA57949.1]
GH32+CBM38
  LFT47_02850 [UKA59311.1]
GH33
  LFT47_19050 [UKA58343.1]
  LFT47_05045 [UKA59712.1]
GH36
  LFT47_17985 [UKA60927.1]
GH38
  LFT47_04555 [UKA59621.1]
GH39
  LFT47_17145 (fragment) [UKA57986.1]
GH42
  LFT47_17950 [UKA58141.1]
GH51
  LFT47_10735 [UKA56805.1]
GH65
  LFT47_01240 [UKA59014.1]
GH66
  LFT47_03820 [UKA59480.1]
GH68
  LFT47_06655 [UKA60014.1]
GH76
  LFT47_02580 [UKA59260.1]
GH77
  LFT47_00760 (MalQ) [UKA60762.1]
GH123
  LFT47_06910 [UKA60063.1]
GH130
  LFT47_18570 [UKA58256.1]
  LFT47_18560 [UKA58254.1]
GH165
  LFT47_09965 [UKA60622.1]
GH176
  LFT47_16960 [UKA57951.1]
GH184
  LFT47_15325 [UKA57648.1]
GHnc
  LFT47_06420 [UKA59969.1]
  LFT47_03005 [UKA59340.1]
GT2
  LFT47_14700 [UKA60893.1]
  LFT47_06520 [UKA59987.1]
  LFT47_10360 [UKA60848.1]
  LFT47_00065 [UKA58796.1]
  LFT47_14195 [UKA57439.1]
  LFT47_14640 [UKA57523.1]
  LFT47_03000 [UKA59339.1]
  LFT47_17025 [UKA57963.1]
  LFT47_04605 [UKA59630.1]
  LFT47_17195 [UKA57995.1]
  LFT47_11900 [UKA57026.1]
  LFT47_14650 [UKA57525.1]
  LFT47_14660 [UKA57527.1]
  LFT47_04675 [UKA59641.1]
GT4
  LFT47_07135 [UKA60104.1]
  LFT47_05660 [UKA59832.1]
  LFT47_17185 [UKA60921.1]
  LFT47_12060 (GlgA) [UKA57054.1]
  LFT47_17210 [UKA57998.1]
  LFT47_16965 [UKA57952.1]
  LFT47_17190 (fragment) [UKA57994.1]
  LFT47_15890 (MshA) [UKA57747.1]
  LFT47_11305 [UKA56910.1]
  LFT47_17180 [UKA57993.1]
  LFT47_17170 [UKA57991.1]
  LFT47_19955 [UKA58509.1]
GT20
  LFT47_03540 [UKA60789.1]
GT26
  LFT47_14200 [UKA57440.1]
GT28
  LFT47_08150 (MurG) [UKA60289.1]
GT35
  LFT47_03430 (GlgP) [UKA59414.1]
  LFT47_12970 (GlgP) [UKA57228.1]
GT39
  LFT47_06385 [UKA59963.1]
GT51
  LFT47_10460 [UKA60713.1]
  LFT47_18020 [UKA58154.1]
  LFT47_18255 [UKA58197.1]
GT119
  LFT47_08145 (FtsW) [UKA60288.1]
  LFT47_00155 [UKA60964.1]
  LFT47_00095 [UKA58802.1]
GTnc
  LFT47_10275 [UKA60680.1]
  LFT47_06330 [UKA60816.1]
  LFT47_17205 [UKA57997.1]
CE4
  LFT47_03895 [UKA59495.1]
  LFT47_03920 [UKA59500.1]
CE9
  LFT47_14115 (NagA) [UKA57425.1]
  LFT47_02965 [UKA59332.1]
CE14
  LFT47_06205 (McA) [UKA59930.1]
CEnc+CBM61+CBM61
  LFT47_07090 [UKA60097.1]
CBM48+GH13
  LFT47_03445 [UKA60787.1]
  LFT47_10470 (GlgX) [UKA60715.1]
  LFT47_03420 (GlgX) [UKA59412.1]
  LFT47_15930 (GlgX) [UKA57755.1]
  LFT47_15920 (TreZ) [UKA57753.1]
CBM50
  LFT47_16570 [UKA57878.1]
  LFT47_16555 [UKA57877.1]
  LFT47_14755 [UKA57544.1]
CBM50+CBM50+CBM50+GH23
  LFT47_08075 [UKA60276.1]